Adenine and Adenosine Salvage III (PW548919)

Organism: Neisseria subflava NJ9703
Category: Metabolic
Propagated by homology from PW002072

Description
Adenosine is first incorporated into the cytosol through either a nupG or a nupC transporter. Once in the cytosol, adenosine is degraded into adenine by reacting with a water and a adenosine nucleosidase, releasing a D-ribofuranose and a adenine. The adenine then reacts with a PRPP through a adenine phosphoribosyltransferase resulting in the release of a pyrophosphate and an AMP . The AMP in turn reacts with a water molecule through a AMP nucleosidase resulting in the release of a D-ribofuranose 5-phosphate and a adenine.

Reactions among these elements
1. Adenosine monophosphate + Pyrophosphate <=> Adenine + Phosphoribosyl pyrophosphate; catalysed by Adenine phosphoribosyltransferase, adenine phosphoribosyltransferase
2. Adenosine + Water => β-D-ribofuranose + Adenine; catalysed by riboflavin synthase

Proteins
Reductase; riboflavin synthase; Adenine phosphoribosyltransferase;  5'-methylthioadenosine/S-adenosylhomocysteine nucleosidase

Genes in the diagram
NEISUBOT_03233, nqrE, ribE, apt, mtnN

Compounds and other labels in the diagram
Adenine; Adenosine; Adenosine monophosphate; D-Ribose 5-phosphate; Hydrogen Ion; Magnesium; Phosphoribosyl pyrophosphate; Protein; Pyrophosphate; Water; β-D-ribofuranose